Cholesterol metabolism in Bartonella quintana RM 11
Subsystem of AGORA2 Bartonella quintana RM 11, a genome-scale metabolic model of Bartonella quintana RM 11, version 2.01. It holds 4 reactions and 4 genes.

- Dimethylallyl diphosphate + Isopentenyl diphosphate => Geranyl diphosphate + Diphosphate in the cytosol. Dimethylallyltranstransferase (EC 2.5.1.1), encoded by unknown genes and RM11_RS06060 and unknown gene. Rhea 22411; KEGG R01658; MetaNetX MNXR97512.
- Geranyl diphosphate + Isopentenyl diphosphate => Farnesyl diphosphate + Diphosphate in the cytosol. Geranyltranstransferase (EC 2.5.1.10), encoded by (unknown gene and RM11_RS06060 and unknown genes or RM11_RS06060. Rhea 19364; KEGG R02003; MetaNetX MNXR99634.
- Farnesyl diphosphate + Isopentenyl diphosphate => 2-trans,6-trans,10-trans-geranylgeranyl diphosphate(3-) + Diphosphate in the cytosol. Farnesyltranstransferase (EC 2.5.1.29), encoded by RM11_RS02475 or WP_014923970.1. MetaNetX MNXR55435.
- proton + Nicotinamide adenine dinucleotide - reduced + O2 + squalene => (S)-2,3-epoxysqualene + Water + Nicotinamide adenine dinucleotide in the cytosol. Squalene epoxidase (nad[c]), encoded by MF1_RS04365 [WP_011179172.1]. MetaNetX MNXR4898.